Organism: Tauraco erythrolophus. Proteins placed by automatic annotation (unreviewed entries).

Sub-pathway: pyridoxal 5'-phosphate from pyridoxal
Step 1 of 1: pyridoxal kinase (EC 2.7.1.35). Genes: N340_14134 (A0A093D1P4)
  pyridoxal + ATP = pyridoxal 5'-phosphate + ADP + H(+) [RHEA:10224]
  pyridoxine + ATP = pyridoxine 5'-phosphate + ADP + H(+) [RHEA:25108]
  pyridoxamine + ATP = pyridoxamine 5'-phosphate + ADP + H(+) [RHEA:25104]

Pathway: pyridoxal 5'-phosphate salvage (cofactor metabolism) in Tauraco erythrolophus.
